Cellular respiration > glycolysis
Hordeum vulgare, MapMan bin assignment (PLAZA 5.0)

Identifier: 2.1
Parent bin: Cellular respiration
Child terms with annotated genes: Cellular respiration > glycolysis > cytosolic glycolysis (22); Cellular respiration > glycolysis > methylglyoxal degradation (8)

Cellular respiration > glycolysis > cytosolic glycolysis (22):
Horvu_MOREX_1H01G485200, Horvu_MOREX_7H01G230500, Horvu_MOREX_2H01G744000, Horvu_MOREX_6H01G429900, Horvu_MOREX_5H01G118400, Horvu_MOREX_7H01G109800, Horvu_MOREX_4H01G335300, Horvu_MOREX_3H01G078400, Horvu_MOREX_3H01G253700, Horvu_MOREX_5H01G705600, Horvu_MOREX_6H01G322200, Horvu_MOREX_3H01G548000, Horvu_MOREX_1H01G120500, Horvu_MOREX_7H01G425800, Horvu_MOREX_4H01G276700, Horvu_MOREX_7H01G280000, Horvu_MOREX_3H01G123800, Horvu_MOREX_2H01G242900, Horvu_MOREX_6H01G215100, Horvu_MOREX_3H01G548100, Horvu_MOREX_3H01G421300, Horvu_MOREX_7H01G533100

Cellular respiration > glycolysis > methylglyoxal degradation (8):
Horvu_MOREX_1H01G215100, Horvu_MOREX_2H01G059100, Horvu_MOREX_2H01G474800, Horvu_MOREX_2H01G756100, Horvu_MOREX_4H01G272400, Horvu_MOREX_5H01G465800, Horvu_MOREX_5H01G644600, Horvu_MOREX_7H01G496400
